Clusters of the STRING functional association network
Organism: Corchorus olitorius
Each line gives the genes, then the name.

COLO4_37803, COLO4_36456, COLO4_36274, COLO4_30028, COLO4_28619, COLO4_28283, COLO4_27283, COLO4_23358, COLO4_23357, COLO4_22562, COLO4_22372, COLO4_20965, COLO4_19045, COLO4_19087, COLO4_18955, COLO4_18312, COLO4_18270, COLO4_17864, COLO4_17143, COLO4_16207, COLO4_14970, COLO4_14690, COLO4_13854, COLO4_13059, COLO4_12265, COLO4_12189, COLO4_10183, COLO4_10182 -> mRNA decay by 3 to 5 exoribonuclease, and Universal stress protein A family
COLO4_30714, COLO4_30638, COLO4_25491, COLO4_21101, COLO4_21046, COLO4_18583, COLO4_18158, COLO4_17039, COLO4_14466, COLO4_11725, COLO4_11351 -> Abscisic acid binding, and Peptidyl-threonine dephosphorylation
COLO4_37803, COLO4_36456, COLO4_36274, COLO4_30028, COLO4_28619, COLO4_28283, COLO4_27283, COLO4_22562, COLO4_22372, COLO4_20965, COLO4_19045, COLO4_19087, COLO4_18955, COLO4_18312, COLO4_18270, COLO4_17864, COLO4_17143, COLO4_16207, COLO4_14970, COLO4_12265, COLO4_12189, COLO4_10183, COLO4_10182 -> mRNA decay by 3 to 5 exoribonuclease, and snRNA catabolic process
COLO4_37803, COLO4_36456, COLO4_30028, COLO4_28619, COLO4_28283, COLO4_27283, COLO4_22562, COLO4_22372, COLO4_20965, COLO4_19045, COLO4_19087, COLO4_18955, COLO4_18312, COLO4_17864, COLO4_17143, COLO4_12189 -> Nuclear exosome (RNase complex), and Ski complex
COLO4_36456, COLO4_30028, COLO4_28619, COLO4_28283, COLO4_27283, COLO4_22562, COLO4_22372, COLO4_20965, COLO4_18955, COLO4_17143 -> Nuclear exosome (RNase complex)
COLO4_36456, COLO4_30028, COLO4_28283, COLO4_22372, COLO4_17143 -> tRNA surveillance
COLO4_30714, COLO4_25491, COLO4_21101, COLO4_21046, COLO4_17039, COLO4_11725 -> Abscisic acid binding, and Peptidyl-threonine dephosphorylation
COLO4_37803, COLO4_19045, COLO4_18312, COLO4_17864, COLO4_12189 -> Nuclear mRNA surveillance, and Dis3-like cold-shock domain 2
COLO4_38242, COLO4_37263, COLO4_36928, COLO4_36050, COLO4_34833, COLO4_34834, COLO4_34741, COLO4_34725, COLO4_31819, COLO4_31141, COLO4_31125, COLO4_30269, COLO4_30058, COLO4_28877, COLO4_28883, COLO4_27085, COLO4_26764, COLO4_26765, COLO4_26763, COLO4_25932, COLO4_25471, COLO4_25317, COLO4_24691, COLO4_24379, COLO4_23937, COLO4_23130, COLO4_20996, COLO4_20206, COLO4_20192, COLO4_19508, COLO4_19490, COLO4_19421, COLO4_19460, COLO4_17835, COLO4_14979, COLO4_14564, COLO4_14515, COLO4_14418, COLO4_12902, COLO4_12093, COLO4_12015, COLO4_11598, COLO4_10865, COLO4_09454, COLO4_09038, COLO4_09039, COLO4_07536, COLO4_07078, COLO4_06769, COLO4_06422, COLO4_05829, COLO4_05227, COLO4_04958, COLO4_04959, COLO4_04957, COLO4_04960, COLO4_04102, COLO4_03753, COLO4_00376 -> tRNA Aminoacylation
COLO4_38242, COLO4_36928, COLO4_36050, COLO4_34833, COLO4_34834, COLO4_34741, COLO4_34725, COLO4_31819, COLO4_31141, COLO4_31125, COLO4_30269, COLO4_30058, COLO4_28877, COLO4_28883, COLO4_27085, COLO4_26764, COLO4_26765, COLO4_26763, COLO4_25932, COLO4_25471, COLO4_24691, COLO4_23937, COLO4_23130, COLO4_20206, COLO4_20192, COLO4_19508, COLO4_19421, COLO4_19460, COLO4_14979, COLO4_14564, COLO4_14515, COLO4_14418, COLO4_12902, COLO4_12093, COLO4_11598, COLO4_10865, COLO4_09454, COLO4_09038, COLO4_09039, COLO4_07536, COLO4_07078, COLO4_06769, COLO4_05227, COLO4_04958, COLO4_04959, COLO4_04957, COLO4_04960, COLO4_04102, COLO4_03753, COLO4_00376 -> tRNA Aminoacylation
COLO4_38242, COLO4_36928, COLO4_36050, COLO4_34834, COLO4_34725, COLO4_31819, COLO4_31141, COLO4_30269, COLO4_30058, COLO4_28877, COLO4_28883, COLO4_27085, COLO4_26764, COLO4_26765, COLO4_26763, COLO4_25932, COLO4_24691, COLO4_23937, COLO4_23130, COLO4_20206, COLO4_20192, COLO4_19508, COLO4_19421, COLO4_19460, COLO4_14979, COLO4_14564, COLO4_14515, COLO4_14418, COLO4_12902, COLO4_12093, COLO4_11598, COLO4_10865, COLO4_09454, COLO4_09038, COLO4_07536, COLO4_07078, COLO4_06769, COLO4_05227, COLO4_04958, COLO4_04959, COLO4_04957, COLO4_04960, COLO4_04102, COLO4_03753, COLO4_00376 -> Cytosolic tRNA aminoacylation, and Mitochondrial tRNA aminoacylation
COLO4_38242, COLO4_36928, COLO4_36050, COLO4_34725, COLO4_31819, COLO4_31141, COLO4_30269, COLO4_30058, COLO4_28877, COLO4_28883, COLO4_27085, COLO4_26764, COLO4_26765, COLO4_26763, COLO4_25932, COLO4_24691, COLO4_23937, COLO4_23130, COLO4_20206, COLO4_20192, COLO4_19508, COLO4_19421, COLO4_19460, COLO4_14979, COLO4_14564, COLO4_14515, COLO4_14418, COLO4_12902, COLO4_12093, COLO4_11598, COLO4_10865, COLO4_09454, COLO4_07536, COLO4_07078, COLO4_06769, COLO4_05227, COLO4_04958, COLO4_04959, COLO4_04960, COLO4_03753 -> Cytosolic tRNA aminoacylation
COLO4_38242, COLO4_36928, COLO4_36050, COLO4_34725, COLO4_31819, COLO4_30058, COLO4_28883, COLO4_27085, COLO4_26764, COLO4_26765, COLO4_26763, COLO4_24691, COLO4_23937, COLO4_23130, COLO4_20192, COLO4_19508, COLO4_19421, COLO4_19460, COLO4_14979, COLO4_14564, COLO4_14515, COLO4_14418, COLO4_12093, COLO4_11598, COLO4_10865, COLO4_09454, COLO4_07536, COLO4_07078, COLO4_06769, COLO4_05227, COLO4_04958, COLO4_04959, COLO4_04960, COLO4_03753 -> Selenoamino acid metabolism, and tRNA-binding domain
COLO4_38242, COLO4_36928, COLO4_36050, COLO4_34725, COLO4_31819, COLO4_30058, COLO4_27085, COLO4_26764, COLO4_26765, COLO4_26763, COLO4_24691, COLO4_23937, COLO4_23130, COLO4_20192, COLO4_19508, COLO4_19421, COLO4_14979, COLO4_14564, COLO4_14515, COLO4_14418, COLO4_12093, COLO4_11598, COLO4_10865, COLO4_09454, COLO4_07536, COLO4_07078, COLO4_06769, COLO4_05227, COLO4_03753 -> Selenoamino acid metabolism, and tRNA-binding domain
COLO4_38242, COLO4_36928, COLO4_36050, COLO4_34725, COLO4_31819, COLO4_30058, COLO4_27085, COLO4_26764, COLO4_24691, COLO4_23937, COLO4_23130, COLO4_20192, COLO4_19508, COLO4_19421, COLO4_14979, COLO4_14564, COLO4_14515, COLO4_12093, COLO4_11598, COLO4_10865, COLO4_09454, COLO4_07078, COLO4_06769, COLO4_05227 -> Selenoamino acid metabolism, and tRNA-binding domain
COLO4_38242, COLO4_36928, COLO4_34725, COLO4_31819, COLO4_30058, COLO4_24691, COLO4_23937, COLO4_23130, COLO4_20192, COLO4_19508, COLO4_19421, COLO4_14979, COLO4_14564, COLO4_12093, COLO4_11598, COLO4_10865, COLO4_07078, COLO4_06769, COLO4_05227 -> Cytosolic tRNA aminoacylation
COLO4_36928, COLO4_34725, COLO4_31819, COLO4_30058, COLO4_20192, COLO4_19508, COLO4_14979, COLO4_14564, COLO4_12093, COLO4_10865, COLO4_06769 -> Aminoacyl-tRNA synthetase, class I, conserved site, and Methionyl-tRNA synthetase
COLO4_36928, COLO4_30058, COLO4_20192, COLO4_10865, COLO4_06769 -> tRNA synthetases class I (E and Q), anti-codon binding domain, and Methionyl-tRNA synthetase
COLO4_38242, COLO4_24691, COLO4_23130, COLO4_07078, COLO4_05227 -> tRNA synthetases class I (E and Q), catalytic domain, and prolyl-tRNA aminoacylation
COLO4_31141, COLO4_30269, COLO4_28877, COLO4_25932, COLO4_20206, COLO4_12902 -> phenylalanyl-tRNA aminoacylation, and tyrosine-tRNA ligase activity
COLO4_25317, COLO4_20996, COLO4_19490, COLO4_06422, COLO4_05829 -> Tryptophan-tRNA ligase, and Serine-tRNA ligase, type1
COLO4_37281, COLO4_37172, COLO4_30918, COLO4_25680, COLO4_20157, COLO4_18646, COLO4_18255, COLO4_18254, COLO4_17799, COLO4_17268, COLO4_17267, COLO4_15980, COLO4_13496, COLO4_12112, COLO4_11303, COLO4_08574, COLO4_04505, COLO4_03850 -> Aminoacyl-tRNA synthetase, class II (D/K/N), and Amidase signature (AS) superfamily
COLO4_37281, COLO4_37172, COLO4_18646, COLO4_18255, COLO4_18254, COLO4_17799, COLO4_15980, COLO4_13496, COLO4_12112, COLO4_08574, COLO4_04505, COLO4_03850 -> Aminoacyl-tRNA synthetase, class II (D/K/N), and Amidase
COLO4_37281, COLO4_37172, COLO4_18255, COLO4_18254, COLO4_13496, COLO4_04505 -> asparaginyl-tRNA aminoacylation, and Amidase
COLO4_18646, COLO4_17799, COLO4_15980, COLO4_08574, COLO4_03850 -> aspartyl-tRNA aminoacylation, and glutamyl-tRNA(Gln) amidotransferase complex
COLO4_37867, COLO4_37592, COLO4_12393, COLO4_10754, COLO4_10268 -> Response to amino acid starvation, and Histidyl-tRNA synthetase
COLO4_37496, COLO4_26859, COLO4_22831, COLO4_18616, COLO4_16256, COLO4_09349 -> Peptidyl-tRNA hydrolase, and Cyclic phosphodiesterase
COLO4_33812, COLO4_33292, COLO4_29057, COLO4_29022, COLO4_29016, COLO4_28968, COLO4_28639, COLO4_28638, COLO4_27732, COLO4_23637, COLO4_22540, COLO4_22531, COLO4_22530, COLO4_22529, COLO4_21524, COLO4_20802, COLO4_18343, COLO4_18080, COLO4_16700, COLO4_16245, COLO4_14788, COLO4_09144, COLO4_08654, COLO4_07340, COLO4_06434, COLO4_06433 -> Mixed, incl. Strictosidine synthase activity, and Mitochondrial RNA 3-end processing
COLO4_33812, COLO4_29016, COLO4_28968, COLO4_27732, COLO4_23637, COLO4_22540, COLO4_22531, COLO4_22530, COLO4_20802, COLO4_18343, COLO4_18080, COLO4_16245, COLO4_09144, COLO4_08654, COLO4_07340, COLO4_06434, COLO4_06433 -> Strictosidine synthase activity, and RNA exonuclease REXO1/REXO3/REXO4-like
COLO4_33812, COLO4_28968, COLO4_27732, COLO4_23637, COLO4_22540, COLO4_22531, COLO4_18343, COLO4_18080, COLO4_16245, COLO4_06434, COLO4_06433 -> Strictosidine synthase, and RNA exonuclease REXO1/REXO3/REXO4-like
COLO4_33812, COLO4_27732, COLO4_22540, COLO4_18343, COLO4_16245, COLO4_06434 -> Mixed, incl. RNA exonuclease REXO1/REXO3/REXO4-like, and Probable RNA and SrmB- binding site of polymerase A
COLO4_33292, COLO4_29057, COLO4_28639, COLO4_28638, COLO4_16700, COLO4_14788 -> Mitochondrial RNA 3-end processing, and Exoribonuclease II activity
COLO4_34754, COLO4_32646, COLO4_27287, COLO4_19889, COLO4_14211, COLO4_12024, COLO4_11768, COLO4_10693, COLO4_07159, COLO4_06686, COLO4_06419, COLO4_04355 -> Mixed, incl. Plant bZIP transcription factors, and PPM-type phosphatase, divalent cation binding
COLO4_36417, COLO4_35799, COLO4_35761, COLO4_34743, COLO4_34553, COLO4_33356, COLO4_32592, COLO4_32489, COLO4_31277, COLO4_31142, COLO4_31096, COLO4_31098, COLO4_30653, COLO4_29914, COLO4_29915, COLO4_27378, COLO4_26234, COLO4_26091, COLO4_24897, COLO4_24874, COLO4_23898, COLO4_23714, COLO4_23713, COLO4_23717, COLO4_23620, COLO4_22413, COLO4_22133, COLO4_21994, COLO4_21284, COLO4_18747, COLO4_18701, COLO4_18612, COLO4_18119, COLO4_16466, COLO4_16433, COLO4_15744, COLO4_15299, COLO4_13905, COLO4_13469, COLO4_11603, COLO4_11482, COLO4_11191, COLO4_09591, COLO4_09136, COLO4_07201, COLO4_04893, COLO4_04209, COLO4_04210, COLO4_04154, COLO4_02059, COLO4_01813, COLO4_00031 -> Mixed, incl. GTP binding domain, and Alpha/beta knot methyltransferases
COLO4_36417, COLO4_35761, COLO4_34743, COLO4_33356, COLO4_32592, COLO4_31277, COLO4_31142, COLO4_31098, COLO4_30653, COLO4_27378, COLO4_26091, COLO4_24874, COLO4_23714, COLO4_23713, COLO4_23717, COLO4_23620, COLO4_22133, COLO4_21284, COLO4_18701, COLO4_15299, COLO4_13905, COLO4_11603, COLO4_11191, COLO4_09136, COLO4_07201, COLO4_04893, COLO4_04209, COLO4_04210, COLO4_04154, COLO4_01813, COLO4_00031 -> Mixed, incl. RNA pseudouridylate synthase, and GTP binding domain
COLO4_36417, COLO4_34743, COLO4_32592, COLO4_31142, COLO4_27378, COLO4_26091, COLO4_24874, COLO4_23714, COLO4_23713, COLO4_23717, COLO4_23620, COLO4_22133, COLO4_21284, COLO4_18701, COLO4_15299, COLO4_13905, COLO4_11603, COLO4_11191, COLO4_09136, COLO4_07201, COLO4_04893, COLO4_04209, COLO4_04210, COLO4_04154, COLO4_01813, COLO4_00031 -> Mixed, incl. RNA pseudouridylate synthase, and Probable methyltransferase Trm3/TARBP1
COLO4_36417, COLO4_34743, COLO4_31142, COLO4_27378, COLO4_26091, COLO4_24874, COLO4_23714, COLO4_23713, COLO4_23717, COLO4_23620, COLO4_21284, COLO4_18701, COLO4_15299, COLO4_11603, COLO4_11191, COLO4_09136, COLO4_07201, COLO4_04893, COLO4_04209, COLO4_04210, COLO4_01813 -> Mixed, incl. GTP binding domain, and RNA pseudouridylate synthase
COLO4_34743, COLO4_27378, COLO4_26091, COLO4_24874, COLO4_23714, COLO4_23717, COLO4_23620, COLO4_21284, COLO4_15299, COLO4_11603, COLO4_11191, COLO4_09136, COLO4_04893, COLO4_04209, COLO4_01813 -> Mixed, incl. GTP-binding protein, ribosome biogenesis, YsxC, and Pseudouridine synthase, RluA-like, conserved site
COLO4_34743, COLO4_27378, COLO4_26091, COLO4_24874, COLO4_23717, COLO4_23620, COLO4_15299, COLO4_11603, COLO4_11191, COLO4_04893 -> Mixed, incl. SpoU rRNA Methylase family, and GTP-binding protein, ribosome biogenesis, YsxC
COLO4_27378, COLO4_23620, COLO4_15299, COLO4_11603, COLO4_04893 -> Mixed, incl. Negative regulation of ribosome biogenesis, and SpoU rRNA Methylase family
